ecModel_batch_curated (Yeast-Species-GEMs, ec_Schizosaccharomyces_pombe_GEM): Pentose and glucuronate interconversions
Organism: Schizosaccharomyces pombe
18 reactions and 7 genes.

1. alcohol dehydrogenase (glycerol, NADP) (No1)
   D-glyceraldehyde + H+ + NADPH + 2.073e-05 prot_Q10166 -> glycerol + NADP(+)  (cytoplasm)
   Genes: YAUB_SCHPO

2. arabinose reductase (No1)
   H+ + L-arabinose + NADPH + 2.073e-05 prot_Q10166 -> L-arabinitol + NADP(+)  (cytoplasm)
   Genes: YAUB_SCHPO

3. D-sorbitol dehydrogenase (D-fructose producing) (No1)
   D-glucitol + NAD + 2.6773e-06 prot_P36624 -> D-fructose + H+ + NADH  (cytoplasm)
   Genes: DHSO_SCHPO

4. L-lactaldehyde:NADP+ 1-oxidoreductase (arm)
   H+ + methylglyoxal + NADPH -> pmet_r_0688  (cytoplasm)
   Genes: YAUB_SCHPO or YKJ7_SCHPO

5. L-lactaldehyde:NADP+ 1-oxidoreductase (No1)
   2.073e-05 prot_Q10166 + pmet_r_0688 -> (S)-lactaldehyde + NADP(+)  (cytoplasm)
   Genes: YAUB_SCHPO

6. L-lactaldehyde:NADP+ 1-oxidoreductase (No2)
   pmet_r_0688 + 7.716e-08 prot_Q9UT59 -> (S)-lactaldehyde + NADP(+)  (cytoplasm)
   Genes: YKJ7_SCHPO

7. L-sorbitol dehydrogenase (L-sorbose-producing) (No1)
   L-glucitol + NAD + 2.6773e-06 prot_P36624 -> H+ + L-sorbose + NADH  (cytoplasm)
   Genes: DHSO_SCHPO

8. xylose reductase (No1)
   D-xylose + H+ + NADPH + 2.073e-05 prot_Q10166 -> NADP(+) + xylitol  (cytoplasm)
   Genes: YAUB_SCHPO

9. xylitol dehydrogenase (D-xyulose-forming) (No1)
   NAD + xylitol + 2.354e-07 prot_P36624 -> D-xylulose + H+ + NADH  (cytoplasm)
   Genes: DHSO_SCHPO

10. xylulokinase (No1)
   ATP + D-xylulose + 0.00043403 prot_Q9C0U6 -> ADP + D-xylulose 5-phosphate + H+  (cytoplasm)
   Genes: XKS1_SCHPO

11. ribulose 5-phosphate 3-epimerase (reversible) (No1)
   D-xylulose 5-phosphate + 2.1368e-07 prot_O14105 -> D-ribulose 5-phosphate  (cytoplasm)
   Genes: RPE_SCHPO

12. ribulose 5-phosphate 3-epimerase (No1)
   D-ribulose 5-phosphate + 2.1368e-07 prot_O14105 -> D-xylulose 5-phosphate  (cytoplasm)
   Genes: RPE_SCHPO

13. UTP-glucose-1-phosphate uridylyltransferase (arm)
   D-glucose 1-phosphate + H+ + UTP -> pmet_r_1084  (cytoplasm)
   Genes: UGPA1_SCHPO or UGPA2_SCHPO

14. UTP-glucose-1-phosphate uridylyltransferase (No1)
   pmet_r_1084 + 6.9444e-06 prot_P78811 -> diphosphate + UDP-D-glucose  (cytoplasm)
   Genes: UGPA1_SCHPO

15. UTP-glucose-1-phosphate uridylyltransferase (reversible) (arm)
   diphosphate + UDP-D-glucose -> pmet_r_1084_REV  (cytoplasm)
   Genes: UGPA1_SCHPO or UGPA2_SCHPO

16. UTP-glucose-1-phosphate uridylyltransferase (reversible) (No1)
   4.3745e-05 prot_P78811 + pmet_r_1084_REV -> D-glucose 1-phosphate + H+ + UTP  (cytoplasm)
   Genes: UGPA1_SCHPO

17. UTP-glucose-1-phosphate uridylyltransferase (reversible) (No2)
   4.3745e-05 prot_O59819 + pmet_r_1084_REV -> D-glucose 1-phosphate + H+ + UTP  (cytoplasm)
   Genes: UGPA2_SCHPO

18. UTP-glucose-1-phosphate uridylyltransferase (No2)
   pmet_r_1084 + 6.9444e-06 prot_O59819 -> diphosphate + UDP-D-glucose  (cytoplasm)
   Genes: UGPA2_SCHPO

Genes: YAUB_SCHPO, DHSO_SCHPO, YKJ7_SCHPO, RPE_SCHPO, UGPA1_SCHPO, UGPA2_SCHPO, XKS1_SCHPO